1-deoxy-D-xylulose 5-phosphate biosynthesis in Porphyromonas gingivicanis

Class: Metabolic intermediate biosynthesis. Proteins placed by automatic annotation (unreviewed entries).

Sub-pathway: 1-deoxy-D-xylulose 5-phosphate from D-glyceraldehyde 3-phosphate and pyruvate
Step 1 of 1: 1-deoxy-D-xylulose-5-phosphate synthase (EC 2.2.1.7). Genes: dxs (HQ36_04365, A0A0A2G6Z3)
  D-glyceraldehyde 3-phosphate + pyruvate + H(+) = 1-deoxy-D-xylulose 5-phosphate + CO2 [RHEA:12605]
